MapMan bin: Chromatin organisation > organelle machinery
Species: Schrenkiella parvula
Database: MapMan bin assignment (PLAZA 5.0)
Identifier: 12.6
Parent bin: Chromatin organisation
Child terms with annotated genes: Chromatin organisation > organelle machinery > SWI-B chromatin-remodeling complexes (3); Chromatin organisation > organelle machinery > plastid nucleoid-associated activities (2)

Chromatin organisation > organelle machinery > SWI-B chromatin-remodeling complexes (3):
Sp3g28300, Sp1g27440, Sp3g02570

Chromatin organisation > organelle machinery > plastid nucleoid-associated activities (2):
- Sp2g15690
- Sp5g10100
